Organism: Oryza sativa Kitaake
Source: MapMan bin assignment (PLAZA 5.0)

Genes assigned to this bin (7):
OsKitaake01g340700, OsKitaake03g192500, OsKitaake08g175800, OsKitaake05g166900, OsKitaake01g340800, OsKitaake09g114900, OsKitaake04g122500

MapMan bin: Nutrient uptake > metal homeostasis > copper > uptake transport > copper transporter (COPT)
Identifier: 25.4.3.2.1
Parent bin: Nutrient uptake > metal homeostasis > copper > uptake transport
